Photobacterium_phosphoreum_S17_bc13_testmultiplegenomes (TheMEMOLab/SalmonMicrobialGenomeAtlas_SMGA): Terpenoid backbone biosynthesis
Organism: Photobacterium phosphoreum
13 reactions and 8 genes.

1. 1-deoxy-D-xylulose 5-phosphate synthase (DXPS), EC 2.2.1.7
   Glyceraldehyde 3-phosphate + H+ + Pyruvate → CO2 + 1-deoxy-D-xylulose 5-phosphate  (cytosol)
   Genes: Photobacterium_phosphoreum_S17_bc13__testmultiplegenomes.RAST.CDS.2700

2. 1-deoxy-D-xylulose reductoisomerase, reversible (DXPRIr)
   1-deoxy-D-xylulose 5-phosphate + H+ + NADPH ⇌ 2-C-methyl-D-erythritol 4-phosphate + NADP+  (cytosol)
   Genes: Photobacterium_phosphoreum_S17_bc13__testmultiplegenomes.RAST.CDS.1446

3. 2-C-methyl-D-erythritol 4-phosphate cytidylyltransferase (MEPCT), EC 2.7.7.60
   2-C-methyl-D-erythritol 4-phosphate + CTP + H+ → 4-(cytidine 5-diphospho)-2-C-methyl-D-erythritol + Diphosphate  (cytosol)
   Genes: Photobacterium_phosphoreum_S17_bc13__testmultiplegenomes.RAST.CDS.1534

4. 4-(cytidine 5-diphospho)-2-C-methyl-D-erythritol kinase (CDPMEK), EC 2.7.1.148
   4-(cytidine 5-diphospho)-2-C-methyl-D-erythritol + ATP → 2-phospho-4-(cytidine 5-diphospho)-2-C-methyl-D-erythritol + ADP + H+  (cytosol)
   Genes: Photobacterium_phosphoreum_S17_bc13__testmultiplegenomes.RAST.CDS.1369

5. 2-C-methyl-D-erythritol 2,4-cyclodiphosphate synthase (MECDPS), EC 4.6.1.12
   2-phospho-4-(cytidine 5-diphospho)-2-C-methyl-D-erythritol → 2-C-methyl-D-erythritol 2,4-cyclodiphosphate + CMP  (cytosol)
   Genes: Photobacterium_phosphoreum_S17_bc13__testmultiplegenomes.RAST.CDS.1533

6. 2C-methyl-D-erythritol 2,4 cyclodiphosphate dehydratase (MECDPDH2)
   2-C-methyl-D-erythritol 2,4-cyclodiphosphate + NADH → 1-hydroxy-2-methyl-2-(E)-butenyl 4-diphosphate + H2O + NAD+  (cytosol)

7. 1-hydroxy-2-methyl-2-(E)-butenyl 4-diphosphate reductase (dmpp) (DMPPS), EC 1.17.1.2
   1-hydroxy-2-methyl-2-(E)-butenyl 4-diphosphate + H+ + NADH → Dimethylallyl diphosphate + H2O + NAD+  (cytosol)
   Genes: Photobacterium_phosphoreum_S17_bc13__testmultiplegenomes.RAST.CDS.2524

8. isopentenyl-diphosphateNAD(P)+ oxidoreductase (IPDPS2)
   1-hydroxy-2-methyl-2-(E)-butenyl 4-diphosphate + H+ + NADPH → H2O + Isopentenyl diphosphate + NADP+  (cytosol)
   Genes: Photobacterium_phosphoreum_S17_bc13__testmultiplegenomes.RAST.CDS.2524

9. geranylgeranyltranstransferase (GGTT), EC 2.5.1.81
   2-trans,6-trans,10-trans-geranylgeranyl diphosphate(3-) + Isopentenyl diphosphate → all-trans-Pentaprenyl diphosphate + Diphosphate  (cytosol)
   Genes: Photobacterium_phosphoreum_S17_bc13__testmultiplegenomes.RAST.CDS.2351

10. trans-pentaprenyltranstransferase (PPTT), EC 2.5.1.-
   Isopentenyl diphosphate + all-trans-Pentaprenyl diphosphate → all-trans-Hexaprenyl diphosphate + Diphosphate  (cytosol)
   Genes: Photobacterium_phosphoreum_S17_bc13__testmultiplegenomes.RAST.CDS.2351

11. trans-hexaprenyltranstransferase (HEXTT), EC 2.5.1.-
   all-trans-Hexaprenyl diphosphate + Isopentenyl diphosphate → all-trans-Heptaprenyl diphosphate + Diphosphate  (cytosol)
   Genes: Photobacterium_phosphoreum_S17_bc13__testmultiplegenomes.RAST.CDS.2351

12. di-trans,poly-cis-Decaprenyl-diphosphate:isopentenyl-diphosphate (IPDPUPT)
   7 Isopentenyl diphosphate + trans,trans,cis-Geranylgeranyl diphosphate → 7 Diphosphate + Undecaprenyl diphosphate  (cytosol)

13. solanesyl-diphosphate:4-hydroxybenzoate nonaprenyltransferase (SDPNPT)
   4-hydroxybenzoate + all-trans-Nonaprenyl diphosphate; solanesyl diphosphate ⇌ Nonaprenyl-4-hydroxybenzoate + Diphosphate  (cytosol)
   Genes: Photobacterium_phosphoreum_S17_bc13__testmultiplegenomes.RAST.CDS.1920

Genes: Photobacterium_phosphoreum_S17_bc13__testmultiplegenomes.RAST.CDS.1369, Photobacterium_phosphoreum_S17_bc13__testmultiplegenomes.RAST.CDS.2524, Photobacterium_phosphoreum_S17_bc13__testmultiplegenomes.RAST.CDS.1446, Photobacterium_phosphoreum_S17_bc13__testmultiplegenomes.RAST.CDS.2700, Photobacterium_phosphoreum_S17_bc13__testmultiplegenomes.RAST.CDS.2351, Photobacterium_phosphoreum_S17_bc13__testmultiplegenomes.RAST.CDS.1533, Photobacterium_phosphoreum_S17_bc13__testmultiplegenomes.RAST.CDS.1534, Photobacterium_phosphoreum_S17_bc13__testmultiplegenomes.RAST.CDS.1920